Organism: Bacteroides graminisolvens DSM 19988 = JCM 15093. Proteins placed by automatic annotation (unreviewed entries).

Other members. Genes: JCM15093_502 (A0A069CZ55), JCM15093_503 (A0A069CZC1)

Pathway: UDP-alpha-D-xylose biosynthesis (nucleotide-sugar biosynthesis) in Bacteroides graminisolvens DSM 19988 = JCM 15093.
